Pathway: Selenocompound metabolism - Haliangium ochraceum
KEGG pathway hoh00450
Organism: Haliangium ochraceum (Prokaryotes > Bacteria > Myxococcota > Haliangium)
Derived from the reference map by orthology, which does not show that the pathway is active here.
Class: Metabolism > Metabolism of other amino acids

[Reactions]
  L-Selenocysteine => L-Alanine + Hydrogen selenide. L-Selenocysteine + Reduced acceptor <=> Hydrogen selenide + L-Alanine + Acceptor (R03599, EC 4.4.1.16). Catalysed by cysteine desulfurase / selenocysteine lyase: Hoch_1295, Hoch_3281, Hoch_4340.
  Hydrogen selenide => Selenophosphoric acid. ATP + Hydrogen selenide + H2O <=> AMP + Selenophosphoric acid + Orthophosphate (R03595, EC 2.7.9.3). Catalysed by selenide, water dikinase: Hoch_6596.
  L-Seryl-tRNA(Sec) + Selenophosphoric acid => L-Selenocysteinyl-tRNA(Sec). L-Seryl-tRNA(Sec) + Selenophosphoric acid <=> L-Selenocysteinyl-tRNA(Sec) + Orthophosphate (R08219, EC 2.9.1.1). Catalysed by L-seryl-tRNA(Ser) seleniumtransferase: Hoch_2208.
  Selenate => Adenylyl selenate. ATP + Selenate <=> Diphosphate + Adenylyl selenate (R04929, EC 2.7.7.4). Catalysed by bifunctional enzyme CysN/CysC: Hoch_6447; sulfate adenylyltransferase subunit 2: Hoch_6448.
  Se-Methyl-L-selenocysteine => Methaneselenol. Se-Methyl-L-selenocysteine + H2O <=> Pyruvate + Ammonia + Methaneselenol (R09366, EC 4.4.1.1). Catalysed by cystathionine gamma-lyase: Hoch_6707.
  L-Selenocysteine => L-Selenocystathionine. O-Phosphorylhomoserine + L-Selenocysteine <=> L-Selenocystathionine + Orthophosphate (R04944, EC 2.5.1.48). Catalysed by cystathionine gamma-synthase: Hoch_3411, Hoch_5099.
  Selenohomocysteine => L-Selenomethionine. Selenohomocysteine + 5-Methyltetrahydropteroyltri-L-glutamate <=> L-Selenomethionine + Tetrahydropteroyltri-L-glutamate (R09365, EC 2.1.1.13). Catalysed by 5-methyltetrahydrofolate--homocysteine methyltransferase: Hoch_5287; methionine synthase / methylenetetrahydrofolate reductase (NADH): Hoch_4784.
  L-Selenomethionine => Methaneselenol. L-Selenomethionine + H2O <=> Methaneselenol + Ammonia + 2-Oxobutanoate (R04770, EC 4.4.1.1, 4.4.1.11). Catalysed by cystathionine gamma-lyase: Hoch_6707; methionine-gamma-lyase: Hoch_5145.
  L-Selenomethionine => Selenomethionyl-tRNA(Met). ATP + L-Selenomethionine + tRNA(Met) <=> AMP + Diphosphate + Selenomethionyl-tRNA(Met) (R04773, EC 6.1.1.10). Catalysed by methionyl-tRNA synthetase: Hoch_1838.
  L-Selenocysteine => L-Selenocystathionine. O-Succinyl-L-homoserine + L-Selenocysteine <=> L-Selenocystathionine + Succinate (R04946, EC 2.5.1.48). Catalysed by cystathionine gamma-synthase: Hoch_3411, Hoch_5099.
  Selenate => Selenite. Selenite + H2O + Ferricytochrome c <=> Selenate + Ferrocytochrome c (R07229, EC 1.97.1.9). Catalysed by putative selenate reductase: Hoch_2603.
